Thiamine diphosphate biosynthesis in Flagellimonas lutimaris

Class: Cofactor biosynthesis. Proteins placed by automatic annotation (unreviewed entries).

Sub-pathway: 4-methyl-5-(2-phosphoethyl)-thiazole from 5-(2-hydroxyethyl)-4-methylthiazole
Step 1 of 1: hydroxyethylthiazole kinase (EC 2.7.1.50). Genes: thiM (D2V08_01235, A0A3A1NB32)
  5-(2-hydroxyethyl)-4-methylthiazole + ATP = 4-methyl-5-(2-phosphooxyethyl)-thiazole + ADP + H(+) [RHEA:24212]

Sub-pathway: thiamine phosphate from 4-amino-2-methyl-5-diphosphomethylpyrimidine and 4-methyl-5-(2-phosphoethyl)-thiazole
Step 1 of 1: thiamine phosphate synthase (EC 2.5.1.3). Genes: thiE (D2V08_01230, A0A3A1NEC5)
  2-(2-carboxy-4-methylthiazol-5-yl)ethyl phosphate + 4-amino-2-methyl-5-(diphosphooxymethyl)pyrimidine + 2 H(+) = thiamine phosphate + CO2 + diphosphate [RHEA:47848]
  4-methyl-5-(2-phosphooxyethyl)-thiazole + 4-amino-2-methyl-5-(diphosphooxymethyl)pyrimidine + H(+) = thiamine phosphate + diphosphate [RHEA:22328]
  2-[(2R,5Z)-2-carboxy-4-methylthiazol-5(2H)-ylidene]ethyl phosphate + 4-amino-2-methyl-5-(diphosphooxymethyl)pyrimidine + 2 H(+) = thiamine phosphate + CO2 + diphosphate [RHEA:47844]

Sub-pathway: thiamine diphosphate from thiamine phosphate
Step 1 of 1: thiamine-phosphate kinase (EC 2.7.4.16). Genes: thiL (D2V08_06755, A0A3A1NBM4)
  thiamine phosphate + ATP = thiamine diphosphate + ADP [RHEA:15913]

Not placed at a step:
Member: aminopyrimidine aminohydrolase (EC 3.5.99.2). Genes: tenA (D2V08_01220, A0A3A1NC18)
  4-amino-5-aminomethyl-2-methylpyrimidine + H2O = 4-amino-5-hydroxymethyl-2-methylpyrimidine + NH4(+) [RHEA:31799]
  thiamine + H2O = 5-(2-hydroxyethyl)-4-methylthiazole + 4-amino-5-hydroxymethyl-2-methylpyrimidine + H(+) [RHEA:17509]
